Pathway: Purine metabolism - Gavia stellata (red-throated loon)
KEGG pathway gste00230
Organism: Gavia stellata (red-throated loon) (Eukaryotes > Animals > Birds > other Neoaves)
Projected from a reference pathway through KEGG orthologs, so not all of it need apply to this organism.
Only part of this genome's gene assignments is listed here.
Class: Metabolism > Nucleotide metabolism

## Adenine ribonucleotide degradation, AMP => Urate (module M00958, complete in this genome)
(1) AMP => IMP. AMP + H2O <=> IMP + Ammonia (R00181, EC 3.5.4.6). Catalysed by AMP deaminase: AMPD3 (104253412), AMPD1 (104260190).
(2) IMP => Inosine. IMP + H2O <=> Inosine + Orthophosphate (R01126, EC 3.1.3.5). Catalysed by 5'-nucleotidase: NT5C (104250788), NT5C1B (104252287), NT5C2 (104255687), 104257504, NT5M (104262029), NT5C1A (104262723); 5'-nucleotidase: NT5E (104257130).
(3) From the substrate of step 1: AMP => Adenosine. AMP + H2O <=> Adenosine + Orthophosphate (R00183, EC 3.1.3.5). Catalysed by 5'-nucleotidase: NT5C, NT5C1B, NT5C2, 104257504, NT5M, NT5C1A; 5'-nucleotidase: NT5E.
(4) Adenosine => Inosine. Adenosine + H2O <=> Inosine + Ammonia (R01560, EC 3.5.4.4). Catalysed by adenosine deaminase: ADA (104254927); purine-nucleoside/S-methyl-5'-thioadenosine phosphorylase / adenosine deaminase: LACC1 (104254957); adenosine deaminase CECR1: ADA2 (104259465).
(5) Inosine <=> Hypoxanthine. Inosine + Orthophosphate <=> Hypoxanthine + alpha-D-Ribose 1-phosphate (R01863, EC 2.4.2.1). Catalysed by purine-nucleoside phosphorylase: PNP (104263374); purine-nucleoside/S-methyl-5'-thioadenosine phosphorylase / adenosine deaminase: LACC1.
(6) Hypoxanthine => Xanthine. Hypoxanthine + NAD+ + H2O <=> Xanthine + NADH + H+ (R01768, EC 1.17.1.4). Catalysed by xanthine dehydrogenase/oxidase: XDH (104260521). Alternatively: Hypoxanthine + Oxygen + H2O <=> Xanthine + Hydrogen peroxide (R01769, EC 1.17.3.2). Catalysed by xanthine dehydrogenase/oxidase: XDH.
(7) Xanthine => Urate. Xanthine + NAD+ + H2O <=> Urate + NADH + H+ (R02103, EC 1.17.1.4). Catalysed by xanthine dehydrogenase/oxidase: XDH. Alternatively: Xanthine + H2O + Oxygen <=> Urate + Hydrogen peroxide (R02107, EC 1.17.3.2). Catalysed by xanthine dehydrogenase/oxidase: XDH.

## Adenine ribonucleotide biosynthesis, IMP => ADP,ATP (module M00049, complete in this genome)
(1) IMP => N6-(1,2-Dicarboxyethyl)-AMP. GTP + IMP + L-Aspartate <=> GDP + Orthophosphate + N6-(1,2-Dicarboxyethyl)-AMP (R01135, EC 6.3.4.4). Catalysed by adenylosuccinate synthase: ADSS1 (104261780), ADSS2 (104262118).
(2) N6-(1,2-Dicarboxyethyl)-AMP => AMP. N6-(1,2-Dicarboxyethyl)-AMP <=> Fumarate + AMP (R01083, EC 4.3.2.2). Catalysed by adenylosuccinate lyase: ADSL (104251008).
(3) AMP <=> ADP. ATP + AMP <=> 2 ADP (R00127, EC 2.7.4.3). Catalysed by adenylate kinase: AK7 (104250609), AK8 (104252132), AK1 (104253733), AK5 (104254768), AK4 (104255589), AK2 (104257919); adenylate kinase: AK6 (104250388); adenylate/nucleoside-diphosphate kinase: AK9 (104253026). Alternatively: Nucleoside triphosphate + AMP <=> NDP + ADP (R00333, EC 2.7.4.10). Catalysed by nucleoside-triphosphate--adenylate kinase: AK3 (104252183).
(4) ADP <=> ATP. ATP + NDP <=> ADP + Nucleoside triphosphate (R00331, EC 2.7.4.6). Catalysed by nucleoside-diphosphate kinase: 104250687, 104252220, 104252473, NME7 (104262563); adenylate/nucleoside-diphosphate kinase: AK9.

## Guanine ribonucleotide biosynthesis, IMP => GDP,GTP (module M00050, complete in this genome)
(1) IMP => Xanthosine 5'-phosphate. IMP + NAD+ + H2O <=> Xanthosine 5'-phosphate + NADH + H+ (R01130, EC 1.1.1.205). Catalysed by IMP dehydrogenase: IMPDH2 (104263136).
(2) Xanthosine 5'-phosphate => GMP. ATP + Xanthosine 5'-phosphate + Ammonia <=> AMP + Diphosphate + GMP (R01230, EC 6.3.5.2). Catalysed by GMP synthase (glutamine-hydrolysing): GMPS (104263076). Alternatively: ATP + Xanthosine 5'-phosphate + L-Glutamine + H2O <=> AMP + Diphosphate + GMP + L-Glutamate (R01231, EC 6.3.5.2). Catalysed by GMP synthase (glutamine-hydrolysing): GMPS.
(3) GMP <=> GDP. ATP + GMP <=> ADP + GDP (R00332, EC 2.7.4.8). Catalysed by guanylate kinase: GUK1 (104253883).
(4) GDP <=> GTP. ATP + GDP <=> ADP + GTP (R00330, EC 2.7.4.6). Catalysed by nucleoside-diphosphate kinase: 104250687, 104252220, 104252473, NME7; adenylate/nucleoside-diphosphate kinase: AK9.

## Deoxyribonucleotide biosynthesis, ADP/GDP/CDP/UDP => dATP/dGTP/dCTP/dUTP (module M00053, complete in this genome)
(1) ADP => dADP. dADP + Thioredoxin disulfide + H2O <=> Thioredoxin + ADP (R02017, EC 1.17.4.1). Catalysed by ribonucleoside-diphosphate reductase subunit M1: RRM1 (104259209); ribonucleoside-diphosphate reductase subunit M2: RRM2 (104258647), RRM2B (104264433).
(2) dADP <=> dATP. ATP + dADP <=> ADP + dATP (R01137, EC 2.7.4.6). Catalysed by nucleoside-diphosphate kinase: 104250687, 104252220, 104252473, NME7; adenylate/nucleoside-diphosphate kinase: AK9.
(3) New starting compound: GDP => dGDP. dGDP + Thioredoxin disulfide + H2O <=> GDP + Thioredoxin (R02019, EC 1.17.4.1). Catalysed by ribonucleoside-diphosphate reductase subunit M1: RRM1; ribonucleoside-diphosphate reductase subunit M2: RRM2, RRM2B.
(4) dGDP <=> dGTP. ATP + dGDP <=> ADP + dGTP (R01857, EC 2.7.4.6). Catalysed by nucleoside-diphosphate kinase: 104250687, 104252220, 104252473, NME7; adenylate/nucleoside-diphosphate kinase: AK9.
(5) New starting compound: CDP => dCDP. dCDP + Thioredoxin disulfide + H2O <=> Thioredoxin + CDP (R02024, EC 1.17.4.1). Catalysed by ribonucleoside-diphosphate reductase subunit M1: RRM1; ribonucleoside-diphosphate reductase subunit M2: RRM2, RRM2B.
(6) dCDP => dCTP. ATP + dCDP <=> ADP + dCTP (R02326, EC 2.7.4.6). Catalysed by nucleoside-diphosphate kinase: 104250687, 104252220, 104252473, NME7; adenylate/nucleoside-diphosphate kinase: AK9.
(7) New starting compound: UDP => dUDP. dUDP + Thioredoxin disulfide + H2O <=> Thioredoxin + UDP (R02018, EC 1.17.4.1). Catalysed by ribonucleoside-diphosphate reductase subunit M1: RRM1; ribonucleoside-diphosphate reductase subunit M2: RRM2, RRM2B.
(8) dUDP => dUTP. ATP + dUDP <=> ADP + dUTP (R02331, EC 2.7.4.6). Catalysed by nucleoside-diphosphate kinase: 104250687, 104252220, 104252473, NME7; adenylate/nucleoside-diphosphate kinase: AK9.

## De novo purine biosynthesis, PRPP + glutamine => IMP (module M00048, partly present)
(1) 5-Phospho-alpha-D-ribose 1-diphosphate + L-Glutamine => 5-Phosphoribosylamine. 5-Phosphoribosylamine + Diphosphate + L-Glutamate <=> L-Glutamine + 5-Phospho-alpha-D-ribose 1-diphosphate + H2O (R01072, EC 2.4.2.14). Catalysed by amidophosphoribosyltransferase: PPAT (104261548).
(2) 5-Phosphoribosylamine => 5'-Phosphoribosylglycinamide. ATP + 5-Phosphoribosylamine + Glycine <=> ADP + Orthophosphate + 5'-Phosphoribosylglycinamide (R04144, EC 6.3.4.13). Catalysed by phosphoribosylamine--glycine ligase / phosphoribosylglycinamide formyltransferase / phosphoribosylformylglycinamidine cyclo-ligase: GART (104257467), 104257468.
(3) 5'-Phosphoribosylglycinamide => 5'-Phosphoribosyl-N-formylglycinamide. 10-Formyltetrahydrofolate + 5'-Phosphoribosylglycinamide <=> Tetrahydrofolate + 5'-Phosphoribosyl-N-formylglycinamide (R04325, EC 2.1.2.2). Catalysed by phosphoribosylamine--glycine ligase / phosphoribosylglycinamide formyltransferase / phosphoribosylformylglycinamidine cyclo-ligase: GART, 104257468.
(4) 5'-Phosphoribosyl-N-formylglycinamide => 2-(Formamido)-N1-(5'-phosphoribosyl)acetamidine. Reaction R04463.
(5) 2-(Formamido)-N1-(5'-phosphoribosyl)acetamidine => Aminoimidazole ribotide. ATP + 2-(Formamido)-N1-(5'-phosphoribosyl)acetamidine <=> ADP + Orthophosphate + Aminoimidazole ribotide (R04208, EC 6.3.3.1). Catalysed by phosphoribosylamine--glycine ligase / phosphoribosylglycinamide formyltransferase / phosphoribosylformylglycinamidine cyclo-ligase: GART, 104257468.
(6) Aminoimidazole ribotide => 5-Carboxyamino-1-(5-phospho-D-ribosyl)imidazole. Reaction R07404.
(7) 5-Carboxyamino-1-(5-phospho-D-ribosyl)imidazole <=> 1-(5-Phospho-D-ribosyl)-5-amino-4-imidazolecarboxylate. Reaction R07405.
* Alternative to steps 6-7: Aminoimidazole ribotide <=> 1-(5-Phospho-D-ribosyl)-5-amino-4-imidazolecarboxylate. 1-(5-Phospho-D-ribosyl)-5-amino-4-imidazolecarboxylate <=> Aminoimidazole ribotide + CO2 (R04209, EC 4.1.1.21). Catalysed by phosphoribosylaminoimidazole carboxylase / phosphoribosylaminoimidazole-succinocarboxamide synthase: PAICS (104251707).
(8) 1-(5-Phospho-D-ribosyl)-5-amino-4-imidazolecarboxylate <=> 1-(5'-Phosphoribosyl)-5-amino-4-(N-succinocarboxamide)-imidazole. ATP + 1-(5-Phospho-D-ribosyl)-5-amino-4-imidazolecarboxylate + L-Aspartate <=> ADP + Orthophosphate + 1-(5'-Phosphoribosyl)-5-amino-4-(N-succinocarboxamide)-imidazole (R04591, EC 6.3.2.6). Catalysed by phosphoribosylaminoimidazole carboxylase / phosphoribosylaminoimidazole-succinocarboxamide synthase: PAICS.
(9) 1-(5'-Phosphoribosyl)-5-amino-4-(N-succinocarboxamide)-imidazole <=> 1-(5'-Phosphoribosyl)-5-amino-4-imidazolecarboxamide. 1-(5'-Phosphoribosyl)-5-amino-4-(N-succinocarboxamide)-imidazole <=> Fumarate + 1-(5'-Phosphoribosyl)-5-amino-4-imidazolecarboxamide (R04559, EC 4.3.2.2). Catalysed by adenylosuccinate lyase: ADSL.
(10) 1-(5'-Phosphoribosyl)-5-amino-4-imidazolecarboxamide => 1-(5'-Phosphoribosyl)-5-formamido-4-imidazolecarboxamide. 10-Formyltetrahydrofolate + 1-(5'-Phosphoribosyl)-5-amino-4-imidazolecarboxamide <=> Tetrahydrofolate + 1-(5'-Phosphoribosyl)-5-formamido-4-imidazolecarboxamide (R04560, EC 2.1.2.3). Catalysed by phosphoribosylaminoimidazolecarboxamide formyltransferase / IMP cyclohydrolase: ATIC (104260349).
(11) 1-(5'-Phosphoribosyl)-5-formamido-4-imidazolecarboxamide <=> IMP. IMP + H2O <=> 1-(5'-Phosphoribosyl)-5-formamido-4-imidazolecarboxamide (R01127, EC 3.5.4.10). Catalysed by phosphoribosylaminoimidazolecarboxamide formyltransferase / IMP cyclohydrolase: ATIC.

## Guanine ribonucleotide degradation, GMP => Urate (module M00959, partly present)
(1) GMP => Guanosine. GMP + H2O <=> Guanosine + Orthophosphate (R01227, EC 3.1.3.5). Catalysed by 5'-nucleotidase: NT5C, NT5C1B, NT5C2, 104257504, NT5M, NT5C1A; 5'-nucleotidase: NT5E.
(2) Guanosine <=> Guanine. Guanosine + Orthophosphate <=> Guanine + alpha-D-Ribose 1-phosphate (R02147, EC 2.4.2.1). Catalysed by purine-nucleoside phosphorylase: PNP; purine-nucleoside/S-methyl-5'-thioadenosine phosphorylase / adenosine deaminase: LACC1.
(3) Guanine => Xanthine. Reaction R01676.
(4) Xanthine => Urate. Reaction R02103 (XDH), as in step 7 of module M00958. Alternatively: Reaction R02107 (XDH), as in step 7 of module M00958.

## Further reactions
* Urate => 5-Hydroxyisourate. Urate + Oxygen + H2O <=> 5-Hydroxyisourate + Hydrogen peroxide (R02106, EC 1.7.3.3). Catalysed by urate oxidase: 104262264.
* D-Ribose 5-phosphate => 5-Phospho-alpha-D-ribose 1-diphosphate. ATP + D-Ribose 5-phosphate <=> AMP + 5-Phospho-alpha-D-ribose 1-diphosphate (R01049, EC 2.7.6.1). Catalysed by ribose-phosphate pyrophosphokinase: PRPS2 (104262047).
* Hypoxanthine => IMP. IMP + Diphosphate <=> Hypoxanthine + 5-Phospho-alpha-D-ribose 1-diphosphate (R01132, EC 2.4.2.8). Catalysed by hypoxanthine phosphoribosyltransferase: 104252864, HPRT1 (104253758).
* Adenine <=> Deoxyadenosine. Deoxyadenosine + Orthophosphate <=> Adenine + 2-Deoxy-D-ribose 1-phosphate (R02557, EC 2.4.2.1). Catalysed by purine-nucleoside phosphorylase: PNP.
* Deoxyadenosine => dAMP. ATP + Deoxyadenosine <=> ADP + dAMP (R02089, EC 2.7.1.76). Catalysed by deoxycitidine/deoxyadenosine/deoxyguanosine kinase: 104251366, DCK (104255294).
* dAMP <=> dADP. ATP + dAMP <=> ADP + dADP (R01547, EC 2.7.4.3). Catalysed by adenylate kinase: AK7, AK8, AK1, AK5, AK4, AK2; adenylate kinase: AK6; adenylate/nucleoside-diphosphate kinase: AK9.
* dAMP <=> Deoxyadenosine. dAMP + H2O <=> Deoxyadenosine + Orthophosphate (R02088, EC 3.1.3.5, 3.1.3.89). Catalysed by 5'-nucleotidase: NT5C, NT5C1B, NT5C2, 104257504, NT5M, NT5C1A; 5'-deoxynucleotidase: HDDC2 (104262958); 5'-nucleotidase: NT5E.
* Deoxyadenosine => Deoxyinosine. Deoxyadenosine + H2O <=> Deoxyinosine + Ammonia (R02556, EC 3.5.4.4). Catalysed by adenosine deaminase: ADA; adenosine deaminase CECR1: ADA2.
* Deoxyinosine <=> Hypoxanthine. Deoxyinosine + Orthophosphate <=> Hypoxanthine + 2-Deoxy-D-ribose 1-phosphate (R02748, EC 2.4.2.1). Catalysed by purine-nucleoside phosphorylase: PNP.
* Adenine => 8-Hydroxyadenine. Adenine + NAD+ + H2O <=> 8-Hydroxyadenine + NADH + H+ (R12987, EC 1.17.1.4). Catalysed by xanthine dehydrogenase/oxidase: XDH.
* 8-Hydroxyadenine => 2,8-Dihydroxyadenine. 8-Hydroxyadenine + NAD+ + H2O <=> 2,8-Dihydroxyadenine + NADH + H+ (R12988, EC 1.17.1.4). Catalysed by xanthine dehydrogenase/oxidase: XDH.
* 8-Hydroxyadenine => 2,8-Dihydroxyadenine. 8-Hydroxyadenine + H2O + Oxygen <=> 2,8-Dihydroxyadenine + Hydrogen peroxide (R12990, EC 1.17.3.2). Catalysed by xanthine dehydrogenase/oxidase: XDH.
* Adenine => 8-Hydroxyadenine. Adenine + H2O + Oxygen <=> 8-Hydroxyadenine + Hydrogen peroxide (R12989, EC 1.17.3.2). Catalysed by xanthine dehydrogenase/oxidase: XDH.
* Adenosine <=> Adenine. Adenosine + Orthophosphate <=> Adenine + alpha-D-Ribose 1-phosphate (R01561, EC 2.4.2.1). Catalysed by purine-nucleoside phosphorylase: PNP; purine-nucleoside/S-methyl-5'-thioadenosine phosphorylase / adenosine deaminase: LACC1.
* Xanthine => Xanthosine 5'-phosphate. Xanthosine 5'-phosphate + Diphosphate <=> Xanthine + 5-Phospho-alpha-D-ribose 1-diphosphate (R02142, EC 2.4.2.8). Catalysed by hypoxanthine phosphoribosyltransferase: 104252864, HPRT1.
* Xanthosine 5'-phosphate => Xanthosine. Xanthosine 5'-phosphate + H2O <=> Xanthosine + Orthophosphate (R02719, EC 3.1.3.5). Catalysed by 5'-nucleotidase: NT5C, NT5C1B, NT5C2, 104257504, NT5M, NT5C1A; 5'-nucleotidase: NT5E.
* Xanthosine <=> Xanthine. Xanthosine + Orthophosphate <=> Xanthine + alpha-D-Ribose 1-phosphate (R02297, EC 2.4.2.1). Catalysed by purine-nucleoside phosphorylase: PNP.
* ADP => AMP. ADP + H2O <=> AMP + Orthophosphate (R00122, EC 3.6.1.5). Catalysed by apyrase: ENTPD1 (104257841), 104258117, 104258118, ENTPD3 (104264330).
* P1,P4-Bis(5'-adenosyl)tetraphosphate => ATP. P1,P4-Bis(5'-adenosyl)tetraphosphate + H2O <=> ATP + AMP (R00184, EC 3.6.1.17). Catalysed by bis(5'-nucleosidyl)-tetraphosphatase: NUDT2 (104250717).
* ATP => ADP. ATP + H2O <=> ADP + Orthophosphate (R00086, EC 3.6.1.15, 3.6.1.5, 3.6.1.-). Catalysed by adenosinetriphosphatase: ENTPD2 (104254308); apyrase: ENTPD1, 104258117, 104258118, ENTPD3; nucleoside-triphosphatase: NTPCR (104252584).
* ATP => AMP. ATP + H2O <=> AMP + Diphosphate (R00087, EC 3.6.1.9). Catalysed by ectonucleotide pyrophosphatase/phosphodiesterase family member 1/3: ENPP3 (104251711), ENPP1 (104263941).
* ATP => 3',5'-Cyclic AMP. ATP <=> 3',5'-Cyclic AMP + Diphosphate (R00089, EC 4.6.1.1). Catalysed by adenylate cyclase 1: ADCY1 (104257710); adenylate cyclase 5: ADCY5 (104253444); adenylate cyclase 7: ADCY7 (104256338); adenylate cyclase 8: ADCY8 (104259822); adenylate cyclase 9: ADCY9 (104254777).
* 3',5'-Cyclic AMP => AMP. 3',5'-Cyclic AMP + H2O <=> AMP (R00191, EC 3.1.4.17, 3.1.4.53). Catalysed by cAMP-specific phosphodiesterase 4: PDE4B (104259339), PDE4D (104262960); cGMP-inhibited 3',5'-cyclic phosphodiesterase B: PDE3B (104257650); high affinity cAMP-specific 3',5'-cyclic phosphodiesterase 7: PDE7A (104259031), PDE7B (104264367); high affinity cAMP-specific and IBMX-insensitive 3',5'-cyclic phosphodiesterase 8: PDE8B (104250961), PDE8A (104258569); cAMP and cAMP-inhibited cGMP 3',5'-cyclic phosphodiesterase 10: PDE10A (104251272); cGMP-inhibited 3',5'-cyclic phosphodiesterase A: PDE3A (104254005).
* GMP => IMP. IMP + Ammonia + NADP+ <=> GMP + NADPH + H+ (R01134, EC 1.7.1.7). Catalysed by GMP reductase: GMPR (104251431).
* Guanine => GMP. GMP + Diphosphate <=> Guanine + 5-Phospho-alpha-D-ribose 1-diphosphate (R01229, EC 2.4.2.8). Catalysed by hypoxanthine phosphoribosyltransferase: 104252864, HPRT1.
* GDP => GMP. GDP + H2O <=> GMP + Orthophosphate (R00328, EC 3.6.1.5, 3.6.1.6). Catalysed by apyrase: ENTPD1, 104258117, 104258118, ENTPD3; ectonucleoside triphosphate diphosphohydrolase 5/6: ENTPD6 (104257257), ENTPD5 (104257899); soluble calcium-activated nucleotidase 1: CANT1 (104256218); ectonucleoside triphosphate diphosphohydrolase 4: ENTPD4 (104262784).
* dGTP => dGMP. dGTP + H2O <=> dGMP + Diphosphate (R01855, EC 3.6.1.-). Catalysed by XTP/dITP diphosphohydrolase: ITPA (104250337).
* dGMP <=> Deoxyguanosine. dGMP + H2O <=> Deoxyguanosine + Orthophosphate (R01968, EC 3.1.3.5, 3.1.3.89). Catalysed by 5'-nucleotidase: NT5C, NT5C1B, NT5C2, 104257504, NT5M, NT5C1A; 5'-deoxynucleotidase: HDDC2; 5'-nucleotidase: NT5E.
* Deoxyguanosine <=> dGMP. ATP + Deoxyguanosine <=> ADP + dGMP (R01967, EC 2.7.1.113). Catalysed by deoxycitidine/deoxyadenosine/deoxyguanosine kinase: 104251366, DCK.
* dGMP <=> dGDP. ATP + dGMP <=> ADP + dGDP (R02090, EC 2.7.4.8). Catalysed by guanylate kinase: GUK1.
* N6-Succino-2-amino-2'-deoxyadenylate => dZMP. N6-Succino-2-amino-2'-deoxyadenylate <=> dZMP + Fumarate (R12851, EC 4.3.2.2). Catalysed by adenylosuccinate lyase: ADSL.
* dZMP => dZDP. dZMP + ATP <=> dZDP + ADP (R12852, EC 2.7.4.8). Catalysed by guanylate kinase: GUK1.
* dZDP => dZTP. dZDP + ATP <=> dZTP + ADP (R12853, EC 2.7.4.6). Catalysed by nucleoside-diphosphate kinase: 104250687, 104252220, 104252473, NME7.
* Deoxyguanosine <=> Guanine. Deoxyguanosine + Orthophosphate <=> Guanine + 2-Deoxy-D-ribose 1-phosphate (R01969, EC 2.4.2.1). Catalysed by purine-nucleoside phosphorylase: PNP.
* GTP => GDP. GTP + H2O <=> GDP + Orthophosphate (R00335, EC 3.6.1.5). Catalysed by apyrase: ENTPD1, 104258117, 104258118, ENTPD3.
* GTP => GMP. GTP + H2O <=> GMP + Diphosphate (R00426, EC 3.6.1.9). Catalysed by ectonucleotide pyrophosphatase/phosphodiesterase family member 1/3: ENPP3, ENPP1.
* GTP => 3',5'-Cyclic GMP. GTP <=> 3',5'-Cyclic GMP + Diphosphate (R00434, EC 4.6.1.1, 4.6.1.2). Catalysed by adenylate cyclase 1: ADCY1; adenylate cyclase 5: ADCY5; adenylate cyclase 7: ADCY7; adenylate cyclase 8: ADCY8; adenylate cyclase 9: ADCY9; guanylate cyclase soluble subunit alpha: GUCY1A1 (104252138), GUCY1A2 (104255257); guanylate cyclase soluble subunit beta: 104252872, GUCY1B1 (104255344), 104260595; heat-stable enterotoxin receptor: GUCY2C (104254180); guanylate cyclase 2F: GUCY2F (104263066); atrial natriuretic peptide receptor 2: 104260289.
* 3',5'-Cyclic GMP => GMP. 3',5'-Cyclic GMP + H2O <=> GMP (R01234, EC 3.1.4.17, 3.1.4.35). Catalysed by cGMP-inhibited 3',5'-cyclic phosphodiesterase B: PDE3B; rod cGMP-specific 3',5'-cyclic phosphodiesterase subunit beta: PDE6B (104261766); cone cGMP-specific 3',5'-cyclic phosphodiesterase subunit alpha': PDE6C (104250932); retinal rod rhodopsin-sensitive cGMP 3',5'-cyclic phosphodiesterase subunit delta: PDE6D (104258969); retinal cone rhodopsin-sensitive cGMP 3',5'-cyclic phosphodiesterase subunit gamma: PDE6H (104258646); high affinity cGMP-specific 3',5'-cyclic phosphodiesterase 9: PDE9A (104254742); cGMP-specific 3',5'-cyclic phosphodiesterase: PDE5A (104255288); cAMP and cAMP-inhibited cGMP 3',5'-cyclic phosphodiesterase 10: PDE10A; cGMP-inhibited 3',5'-cyclic phosphodiesterase A: PDE3A.
* GTP => P1,P4-Bis(5'-guanosyl) tetraphosphate. P1,P4-Bis(5'-guanosyl) tetraphosphate + H2O <=> GTP + GMP (R01232, EC 3.6.1.17). Catalysed by bis(5'-nucleosidyl)-tetraphosphatase: NUDT2.
* P1,P3-Bis(5'-adenosyl) triphosphate => ADP. P1,P3-Bis(5'-adenosyl) triphosphate + H2O <=> ADP + AMP (R00187, EC 3.6.1.29). Catalysed by ectonucleotide pyrophosphatase/phosphodiesterase family member 4: ENPP4 (104253495).
* ITP => IDP. ITP + H2O <=> IDP + Orthophosphate (R00719, EC 3.6.1.5). Catalysed by apyrase: ENTPD1, 104258117, 104258118, ENTPD3.
* IDP <=> ITP. ATP + IDP <=> ADP + ITP (R00722, EC 2.7.4.6). Catalysed by nucleoside-diphosphate kinase: 104250687, 104252220, 104252473, NME7; adenylate/nucleoside-diphosphate kinase: AK9.
* ITP => IMP. ITP + H2O <=> IMP + Diphosphate (R00720, EC 3.6.1.66). Catalysed by XTP/dITP diphosphohydrolase: ITPA.
* IDP => IMP. IDP + H2O <=> IMP + Orthophosphate (R00961, EC 3.6.1.5, 3.6.1.6). Catalysed by apyrase: ENTPD1, 104258117, 104258118, ENTPD3; ectonucleoside triphosphate diphosphohydrolase 5/6: ENTPD6, ENTPD5; soluble calcium-activated nucleotidase 1: CANT1; ectonucleoside triphosphate diphosphohydrolase 4: ENTPD4.
* ADP-ribose => D-Ribose 5-phosphate. ADP-ribose + H2O <=> AMP + D-Ribose 5-phosphate (R01054, EC 3.6.1.13, 3.6.1.53). Catalysed by manganese-dependent ADP-ribose/CDP-alcohol diphosphatase: ADPRM (104251529); ADP-ribose diphosphatase / 8-oxo-dGDP phosphatase / ADP-D-ribose pyrophosphorylase: NUDT5 (104260292); ADP-ribose diphosphatase: NUDT9 (104257265).
* alpha-D-Ribose 1-phosphate <=> D-Ribose 5-phosphate (R01057, EC 5.4.2.2). Catalysed by phosphoglucomutase: PGM1 (104256316).
* P1,P4-Bis(5'-xanthosyl) tetraphosphate => XTP. P1,P4-Bis(5'-xanthosyl) tetraphosphate + H2O <=> XTP + Xanthosine 5'-phosphate (R02805, EC 3.6.1.17). Catalysed by bis(5'-nucleosidyl)-tetraphosphatase: NUDT2.
* XTP => Xanthosine 5'-phosphate. XTP + H2O <=> Xanthosine 5'-phosphate + Diphosphate (R02720, EC 3.6.1.66). Catalysed by XTP/dITP diphosphohydrolase: ITPA.
* dIDP <=> dITP. ATP + dIDP <=> ADP + dITP (R03530, EC 2.7.4.6). Catalysed by nucleoside-diphosphate kinase: 104250687, 104252220, 104252473, NME7; adenylate/nucleoside-diphosphate kinase: AK9.
* dITP => 2'-Deoxyinosine 5'-phosphate. dITP + H2O <=> 2'-Deoxyinosine 5'-phosphate + Diphosphate (R03531, EC 3.6.1.66). Catalysed by XTP/dITP diphosphohydrolase: ITPA.
* Sulfate => Adenylyl sulfate. ATP + Sulfate <=> Diphosphate + Adenylyl sulfate (R00529, EC 2.7.7.4). Catalysed by 3'-phosphoadenosine 5'-phosphosulfate synthase: PAPSS2 (104253370), PAPSS1 (104262051).
* Adenylyl sulfate => 3'-Phosphoadenylyl sulfate. ATP + Adenylyl sulfate <=> ADP + 3'-Phosphoadenylyl sulfate (R00509, EC 2.7.1.25). Catalysed by 3'-phosphoadenosine 5'-phosphosulfate synthase: PAPSS2, PAPSS1.

## Modules complete in this genome
* Adenine ribonucleotide biosynthesis, IMP => ADP,ATP (M00049)
* Guanine ribonucleotide biosynthesis, IMP => GDP,GTP (M00050)
* Deoxyribonucleotide biosynthesis, ADP/GDP/CDP/UDP => dATP/dGTP/dCTP/dUTP (M00053)
* PRPP biosynthesis, ribose-5P => PRPP (M00005)
* Adenine ribonucleotide degradation, AMP => Urate (M00958)
